Organism: Sedimentibacter saalensis. Proteins placed by automatic annotation (unreviewed entries).

Sub-pathway: L-threonine from L-aspartate
Step 1 of 5: aspartate kinase (EC 2.7.2.4). Genes: LY60_01126 (A0A562JDZ3), LY60_01307 (A0A562JFC8)
  L-aspartate + ATP = 4-phospho-L-aspartate + ADP [RHEA:23776]
Step 2 of 5: aspartate-semialdehyde dehydrogenase (EC 1.2.1.11). Genes: asd (LY60_02516, A0A562J7D3)
  L-aspartate 4-semialdehyde + phosphate + NADP(+) = 4-phospho-L-aspartate + NADPH + H(+) [RHEA:24284]
Step 3 of 5: homoserine dehydrogenase (EC 1.1.1.3). Genes: LY60_02323 (A0A562J846), LY60_00881 (A0A562JHC6)
  L-homoserine + NADP(+) = L-aspartate 4-semialdehyde + NADPH + H(+) [RHEA:15761]
Step 4 of 5: homoserine kinase (EC 2.7.1.39). Genes: thrB (LY60_03418, A0A562J2Y8)
  L-homoserine + ATP = O-phospho-L-homoserine + ADP + H(+) [RHEA:13985]

Pathway: L-threonine biosynthesis (amino-acid biosynthesis) in Sedimentibacter saalensis.
